Folate biosynthesis in Kovacikia minuta CCNUW1

Genome GCF_020091585.1 (Cyanobacteriota); 6 of 9 orthologous groups present.

- FolE, GTP cyclohydrolase I (COG0302; EC 3.5.4.16): K9N68_RS11160 (WP_224344433.1, 234 aa)
- FolB, Dihydroneopterin aldolase (COG1539; EC 4.1.2.25): K9N68_RS00990 (WP_224342696.1, 123 aa)
- FolK, 7,8-dihydro-6-hydroxymethylpterin-pyrophosphokinase (COG0801; EC 2.7.6.3): K9N68_RS33665 (WP_224342471.1, 164 aa)
- FolP, Dihydropteroate synthase (COG0294; EC 2.5.1.15): K9N68_RS24075 (WP_224340836.1, 130 aa), K9N68_RS30305 (WP_224341880.1, 285 aa)
- FolC, Folylpolyglutamate synthase/Dihydrofolate synthase (COG0285; EC 6.3.2.12;EC 6.3.2.17): K9N68_RS16195 (WP_224345264.1, 463 aa)
- FolA, Dihydrofolate reductase (COG0262; EC 1.5.1.3): K9N68_RS20155 (WP_224340164.1, 190 aa), K9N68_RS21895 (WP_224340464.1, 190 aa), K9N68_RS32860 (WP_224342326.1, 171 aa)
Not found in this genome: FolE2 (COG1469), NIF3 (COG0327), PhoA (COG1785)
